Pathway: Carotenoid biosynthesis - Leuconostoc sp. C2
KEGG pathway lec00906
Organism: Leuconostoc sp. C2 (Prokaryotes > Bacteria > Bacilli > Leuconostoc)
Derived from the reference map by orthology, which does not show that the pathway is active here.
Class: Metabolism > Metabolism of terpenoids and polyketides

Lycopene biosynthesis, geranylgeranyl-PP => lycopene (module M00097, complete in this genome)
1. Geranylgeranyl diphosphate => Prephytoene diphosphate. 2 Geranylgeranyl diphosphate <=> Diphosphate + Prephytoene diphosphate (R02065, EC 2.5.1.32). Catalysed by 15-cis-phytoene synthase: LGMK_03465.
2. Prephytoene diphosphate => 15-cis-Phytoene. Prephytoene diphosphate <=> Diphosphate + 15-cis-Phytoene (R04218, EC 2.5.1.32). Catalysed by 15-cis-phytoene synthase: LGMK_03465.
3. 15-cis-Phytoene => 15,9'-dicis-Phytofluene. Reaction R09653. No gene is listed for this step.
4. 15,9'-dicis-Phytofluene => 9,15,9'-tricis-zeta-Carotene. Reaction R09654. No gene is listed for this step.
5. 9,15,9'-tricis-zeta-Carotene => 9,9'-dicis-zeta-Carotene. Reaction R09655. No gene is listed for this step.
6. 9,9'-dicis-zeta-Carotene => 7,9,9'-tricis-Neurosporene. Reaction R09656. No gene is listed for this step.
7. 7,9,9'-tricis-Neurosporene => 7,9,7',9'-tetracis-Lycopene. Reaction R09658. No gene is listed for this step.
8. 7,9,7',9'-tetracis-Lycopene => Lycopene. Reaction R07512. No gene is listed for this step.
9. From the product of step 2: 15-cis-Phytoene => all-trans-Phytofluene. 15-cis-Phytoene + Acceptor <=> all-trans-Phytofluene + Reduced acceptor (R09692, EC 1.3.99.28, 1.3.99.29, 1.3.99.31). Catalysed by phytoene desaturase: LGMK_03470.
10. all-trans-Phytofluene => all-trans-zeta-Carotene. all-trans-Phytofluene + Acceptor <=> all-trans-zeta-Carotene + Reduced acceptor (R04787, EC 1.3.99.28, 1.3.99.29, 1.3.99.31). Catalysed by phytoene desaturase: LGMK_03470.
11. all-trans-zeta-Carotene => all-trans-Neurosporene. all-trans-zeta-Carotene + Reduced acceptor + Oxygen <=> all-trans-Neurosporene + 2 H2O + Acceptor (R04798, EC 1.3.99.26, 1.3.99.28, 1.3.99.31). Catalysed by phytoene desaturase: LGMK_03470.
12. all-trans-Neurosporene => Lycopene. all-trans-Neurosporene + Reduced acceptor + Oxygen <=> Lycopene + Acceptor + 2 H2O (R04800, EC 1.3.99.26, 1.3.99.31). Catalysed by phytoene desaturase: LGMK_03470.

Further reactions
* Prephytoene diphosphate => 15-cis-Phytoene. Prephytoene diphosphate <=> all-trans-Phytoene + Diphosphate (R07270, EC 2.5.1.32). Catalysed by 15-cis-phytoene synthase: LGMK_03465.

Modules complete in this genome
* Lycopene biosynthesis, geranylgeranyl-PP => lycopene (M00097)
